# Protein export - Fuerstiella marisgermanici
KEGG pathway fmr03060
Organism: Fuerstiella marisgermanici (Prokaryotes > Bacteria > Planctomycetota > Fuerstiella)
Genes are placed on KEGG's reference pathway by orthology. The organism may not use every step.
Class: Genetic Information Processing > Folding, sorting and degradation

Genes
- Fuma_05881: preprotein translocase subunit [K03076]
- secG (Fuma_05733): Preprotein translocase subunit SecE [K03073]
- Fuma_00186: preprotein translocase subunit SecG [K03075]
- Fuma_04647: bifunctional preprotein translocase subunit [K12257]
- Fuma_04648: preprotein translocase subunit [K03210]
- yidC (Fuma_03631): Oxa1Ec [K03217]
- Fuma_00557: preprotein translocase subunit [K03070; EC 7.4.2.8]
- Fuma_01963: preprotein translocase subunit [K03070; EC 7.4.2.8]
- Fuma_03833: preprotein translocase subunit [K03070; EC 7.4.2.8]
- Fuma_04051: preprotein translocase subunit [K03070; EC 7.4.2.8]
- Fuma_03622: hypothetical protein [K03106; EC 3.6.5.4]
- ftsY (Fuma_05775): Signal recognition particle receptor FtsY [K03110]
- arsA (Fuma_00341): Arsenical pump-driving ATPase [K01551; EC 7.3.2.7, 7.3.-.-]
- Fuma_04752: twin arginine translocase protein A [K03116]
- Fuma_04753: twin arginine translocase protein A [K03116]
- tatC (Fuma_05803): Sec-independent protein translocase protein TatCy [K03118]
- Fuma_01092: lipoprotein signal peptidase [K03101; EC 3.4.23.36]
